Organism: Brachypodium distachyon. PlantSEED functional roles with their genes and reactions; genes were assigned by protein similarity to curated Arabidopsis enzymes.

Glucose-1-phosphate adenylyltransferase (EC 2.7.7.27)
  genes: Bradi2g14970.2, Bradi1g53500.1, Bradi3g22330.1, Bradi4g27570.2, Bradi1g09537.2
  ATP + H+ + Glucose-1-phosphate <=> PPi + ADPglucose
Starch synthase, ADP-glucose transglucosylase (EC 2.4.1.21)
  genes: Bradi1g48610.1, Bradi3g27260.1, Bradi1g45130.1, Bradi3g59440.1, Bradi3g15027.1, Bradi5g22310.1, Bradi2g18810.1, Bradi1g50090.1, Bradi2g41590.5
  ADP => ADPglucose
Phosphoglucomutase (EC 5.4.2.2)
  genes: Bradi1g11440.2, Bradi3g22930.2
  Glucose-1-phosphate <=> alpha-D-Glucose 6-phosphate
Glucose-6-phosphate isomerase (EC 5.3.1.9)
  genes: Bradi4g32530.1, Bradi2g37400.1
  beta-D-Glucose 6-phosphate <=> D-fructose-6-phosphate
  alpha-D-Glucose 6-phosphate <=> beta-D-Fructose 6-phosphate
1,4-alpha-glucan (starch) branching enzyme, GH-13-type (EC 2.4.1.18)
  genes: Bradi1g41970.1, Bradi5g09170.2, Bradi3g44760.1, Bradi1g29850.1
  1-4-alpha-D-Glucan <=> Starch

PlantSEED subsystem: Starch biosynthesis.
Class: Carbohydrates
MetaCyc pathways covered: starch biosynthesis